MapMan bin: Photosynthesis > photophosphorylation > photosystem II > LHC-II complex > component LHCb6
Species: Davidia involucrata
Database: MapMan bin assignment (PLAZA 5.0)
Identifier: 1.1.1.1.4
Parent bin: Photosynthesis > photophosphorylation > photosystem II > LHC-II complex

Genes assigned to this bin (1):
- Dinv24206
